Protein degradation > peptide tagging > Ubiquitin (UBQ)-anchor addition (ubiquitylation) > UBQ-ligase E3 activities > Cullin-based ubiquitylation complexes > CUL4-DDB1 ubiquitination complexes > COP10-DET1 (CDD) subcomplex > DDB1 core adaptor component
Cyanidioschyzon merolae, MapMan bin assignment (Mercator4 X4, Ensembl Plants 39)

Identifier: 19.4.1.5.4.3.2.2
Parent bin: Protein degradation > peptide tagging > Ubiquitin (UBQ)-anchor addition (ubiquitylation) > UBQ-ligase E3 activities > Cullin-based ubiquitylation complexes > CUL4-DDB1 ubiquitination complexes > COP10-DET1 (CDD) subcomplex

Genes assigned to this bin (1):
- CYME_CMR264C (UV-damaged DNA binding protein)
